Molybdopterin biosynthesis in Limnohabitans parvus II-B4

Class: Cofactor biosynthesis. Proteins placed by automatic annotation (unreviewed entries).

Member: molybdopterin synthase (EC 2.8.1.12). Genes: B9Z37_00925 (A0A315FPN8)
  2 [molybdopterin-synthase sulfur-carrier protein]-C-terminal-Gly-aminoethanethioate + cyclic pyranopterin phosphate + H2O = molybdopterin + 2 [molybdopterin-synthase sulfur-carrier protein]-C-terminal Gly-Gly + 2 H(+) [RHEA:26333]
Member: molybdopterin adenylyltransferase (EC 2.7.7.75). Genes: B9Z37_10720 (A0A315E5L8)
  molybdopterin + ATP + H(+) = adenylyl-molybdopterin + diphosphate [RHEA:31331]
Member: molybdopterin molybdotransferase (EC 2.10.1.1). Genes: B9Z37_00935 (A0A315EDK7), B9Z37_02240 (A0A315EGZ4)
  adenylyl-molybdopterin + molybdate = Mo-molybdopterin + AMP + H(+) [RHEA:35047]
Member: GTP 3',8-cyclase (EC 4.1.99.22). Genes: moaA (B9Z37_02230, A0A315EF19)
  GTP + AH2 + S-adenosyl-L-methionine = (8S)-3',8-cyclo-7,8-dihydroguanosine 5'-triphosphate + 5'-deoxyadenosine + L-methionine + A + H(+) [RHEA:49576]
Member: cyclic pyranopterin monophosphate synthase (EC 4.6.1.17). Genes: moaC (B9Z37_07290, A0A315EDY7)
  (8S)-3',8-cyclo-7,8-dihydroguanosine 5'-triphosphate = cyclic pyranopterin phosphate + diphosphate [RHEA:49580]
